Phosphate and sulfur in Corynebacterium marinum DSM 44953
Subsystem of EMBL GEMs Corynebacterium marinum DSM 44953, a genome-scale metabolic model of Corynebacterium marinum DSM 44953. It holds 3 reactions and 1 gene.
The model file names no subsystems; reactions are grouped by the subsystem or pathway that their identifiers have in BiGG, VMH, KEGG or MetaCyc, so a group may be only a fragment of its pathway.

- Methanesulfonate + O2 + Flavin mononucleotide reduced → Formaldehyde + FMN + H+ + H2O + Sulfite in the cytosol. FmnRD dependent monooxygenase  methanesulfonate, encoded by WP_042622000.1.
- O2 + Flavin mononucleotide reduced + Hexanesulfonate → FMN + H+ + H2O + Sulfite + Hexanal in the cytosol. FMN dependent monooxygenase  hexanesulfonate, encoded by WP_042622000.1.
- O2 + Taurine + Flavin mononucleotide reduced → FMN + H+ + H2O + Sulfite + Aminoacetaldehyde in the cytosol. FMN dependent monooxygenase  taurine, encoded by WP_042622000.1.